CDP-diacylglycerol biosynthesis in Caulochytrium protostelioides

Class: Phospholipid metabolism. Proteins placed by automatic annotation (unreviewed entries).

Sub-pathway: CDP-diacylglycerol from sn-glycerol 3-phosphate
Step 3 of 3: phosphatidate cytidylyltransferase (EC 2.7.7.41). Genes: CXG81DRAFT_29101 (A0A4P9XF29)
  a 1,2-diacyl-sn-glycero-3-phosphate + CTP + H(+) = a CDP-1,2-diacyl-sn-glycerol + diphosphate [RHEA:16229]

Not placed at a step:
Other members. Genes: CXG81DRAFT_3673 (A0A4P9X437)
